Gut microbiome atlas model msp_2211: Phenylalanine, tyrosine and tryptophan biosynthesis
Organism: unclassified Ruminococcus (metagenomic species pangenome msp_2211)
16 reactions.
The model file names no subsystems; reactions are grouped by the subsystem or pathway that their identifiers have in BiGG, VMH, KEGG or MetaCyc, so a group may be only a fragment of its pathway.

- L-Serine + indol → H2O + L-Tryptophan in the cytosol. L-Serine hydro-lyase (adding indoleglycerol-phosphate) (EC 4.2.1.20), no gene assigned.
- H+ + Pretyrosine → H2O + CO2 + L-Phenylalanine in the cytosol. L-Arogenate hydro-lyase (decarboxylating) (EC 4.2.1.51, 4.2.1.91), no gene assigned.
- H2O + Phosphoenolpyruvate + D-Erythrose4-phosphate → Phosphate + H+ + DAHP in the cytosol. Phosphoenolpyruvate:D-erythrose-4-phosphate (EC 2.5.1.54, 4.1.2.15), no gene assigned.
- DAHP → Phosphate + H+ + 5-Dehydroquinate in the cytosol. 2-Dehydro-3-deoxy-D-arabino-heptonate 7-phosphate phosphate-lyase (EC 4.2.3.4, 4.6.1.3), no gene assigned.
- 5-Dehydroquinate → H2O + 3-Dehydroshikimate in the cytosol. 3-Dehydroquinate hydro-lyase (EC 4.2.1.10), no gene assigned.
- NADP + Shikimate ⇌ NADPH + H+ + 3-Dehydroshikimate in the cytosol. Shikimate:NADP+ 5-oxidoreductase (EC 1.1.1.25, 1.1.1.282), no gene assigned.
- Glyceraldehyde3-phosphate + indol → Indoleglycerol phosphate in the cytosol. (1S,2R)-1-C-(indol-3-yl)glycerol 3-phosphate (EC 4.1.2.8, 4.2.1.20), no gene assigned.
- ATP + Shikimate → ADP + 3-phosphoshikimate in the cytosol. ATP:shikimate 3-phosphotransferase (EC 2.7.1.71), no gene assigned.
- Phosphoenolpyruvate + 3-phosphoshikimate ⇌ Phosphate + H+ + 5-O--1-Carboxyvinyl-3-phosphoshikimate in the cytosol. Phosphoenolpyruvate:3-phosphoshikimate (EC 2.5.1.19), no gene assigned.
- 5-O--1-Carboxyvinyl-3-phosphoshikimate → Phosphate + H+ + Chorismate in the cytosol. 5-O-(1-Carboxyvinyl)-3-phosphoshikimate phosphate-lyase (EC 4.2.3.5), no gene assigned.
- NH3 + Chorismate → H2O + Pyruvate + H+ + Anthranilate in the cytosol. Chorismate pyruvate-lyase (amino-accepting) (EC 4.1.3.27), no gene assigned.
- Anthranilate + PRPP → PPi + N-5-phosphoribosyl-anthranilate in the cytosol. N-(5-Phospho-D-ribosyl)anthranilate:pyrophosphate (EC 2.4.2.18), no gene assigned.
- L-Glutamine + Chorismate → Pyruvate + L-Glutamate + H+ + Anthranilate in the cytosol. Chorismate pyruvate-lyase (amino-accepting) (EC 4.1.3.27), no gene assigned.
- Chorismate → Prephenate in the cytosol. Chorismate pyruvatemutase (EC 5.4.99.5), no gene assigned.
- H+ + Prephenate → H2O + CO2 + Phenylpyruvate in the cytosol. Prephenate hydro-lyase (decarboxylating) (EC 4.2.1.51, 4.2.1.91), no gene assigned.
- NAD + Prephenate → NADH + CO2 + p-hydroxyphenylpyruvate in the cytosol. Prephenate:NAD+ oxidoreductase(decarboxylating) (EC 1.3.1.12, 1.3.1.43, 1.3.1.52), no gene assigned.